701042.4 (emmamglass/ProbioticsAndWomensHealth): Sesquiterpenoid and triterpenoid biosynthesis
Organism: Mycobacterium marseillense
5 reactions and 2 genes.
The model file names no subsystems; reactions are grouped by the subsystem or pathway that their identifiers have in BiGG, VMH, KEGG or MetaCyc, so a group may be only a fragment of its pathway.
Gene identifiers with a prefix, such as sky:D0C37_09630, appear to be sequence matches in KEGG and can belong to other species.

1. (+)-Epi-Isozizaene,Nadph:Oxygen Oxidoreductase (5S-Hydroxylating), EC 1.14.13.106
   epi-Isozizaene + NADPH + O2 + H+ ⇌ (5S)-Albaflavenol + H2O + NADP  (cytosol)
   Genes: sky:D0C37_09630 or salf:SMD44_05800

2. (5S)-Albaflavenol,Nadph:Oxygen 5-Oxidoreductase, EC 1.14.13.106
   NADPH + O2 + H+ + (5S)-Albaflavenol ⇌ Albaflavenone + 2 H2O + NADP  (cytosol)
   Genes: sky:D0C37_09630 or salf:SMD44_05800

3. (5R)-Albaflavenol,Nadph:Oxygen 5-Oxidoreductase, EC 1.14.13.106
   NADPH + O2 + H+ + (5R)-Albaflavenol ⇌ 2 H2O + NADP + Albaflavenone  (cytosol)
   Genes: sky:D0C37_09630 or salf:SMD44_05800

4. (+)-Epi-Isozizaene,Nadph:Oxygen Oxidoreductase (5R-Hydroxylating), EC 1.14.13.106
   NADPH + O2 + H+ + epi-Isozizaene ⇌ (5R)-Albaflavenol + H2O + NADP  (cytosol)
   Genes: sky:D0C37_09630 or salf:SMD44_05800

5. (2E,6E)-Farnesyl-Diphosphate Diphosphate-Lyase [(E)-Beta-Farnesene-Forming], EC 4.2.3.47
   Farnesyldiphosphate → beta-Farnesene + PPi + H+  (cytosol)
   Genes: sky:D0C37_09630 or salf:SMD44_05800

Genes: sky:D0C37_09630, salf:SMD44_05800